# Vitamin B6 metabolism - Stutzerimonas frequens
KEGG pathway psed00750
Organism: Stutzerimonas frequens (Prokaryotes > Bacteria > other Gammaproteobacteria > Stutzerimonas)
Derived from the reference map by orthology, which does not show that the pathway is active here.
Only part of this genome's gene assignments is listed here.
Class: Metabolism > Metabolism of cofactors and vitamins

Pyridoxal phosphate biosynthesis, erythrose-4P => pyridoxal-P (module M00124, complete in this genome):
Step 1: D-Erythrose 4-phosphate <=> 4-Phospho-D-erythronate. D-Erythrose 4-phosphate + NAD+ + H2O <=> 4-Phospho-D-erythronate + NADH + H+ (R01825, EC 1.2.1.72). Catalysed by D-erythrose 4-phosphate dehydrogenase: epd (DM292_20895).
Step 2: 4-Phospho-D-erythronate <=> 2-Oxo-3-hydroxy-4-phosphobutanoate. 4-Phospho-D-erythronate + NAD+ <=> 2-Oxo-3-hydroxy-4-phosphobutanoate + NADH + H+ (R04210, EC 1.1.1.290). Catalysed by erythronate-4-phosphate dehydrogenase: DM292_10375.
Step 3: 2-Oxo-3-hydroxy-4-phosphobutanoate <=> O-Phospho-4-hydroxy-L-threonine. O-Phospho-4-hydroxy-L-threonine + 2-Oxoglutarate <=> 2-Oxo-3-hydroxy-4-phosphobutanoate + L-Glutamate (R05085, EC 2.6.1.52). Catalysed by phosphoserine aminotransferase: DM292_07670, DM292_09035.
Step 4: O-Phospho-4-hydroxy-L-threonine => 2-Amino-3-oxo-4-phosphonooxybutyrate. O-Phospho-4-hydroxy-L-threonine + NAD+ <=> 2-Amino-3-oxo-4-phosphonooxybutyrate + NADH + H+ (R05681, EC 1.1.1.262). Catalysed by 4-hydroxythreonine-4-phosphate dehydrogenase: pdxA (DM292_15670).
Step 5: 2-Amino-3-oxo-4-phosphonooxybutyrate => 3-Amino-2-oxopropyl phosphate. 2-Amino-3-oxo-4-phosphonooxybutyrate <=> 3-Amino-2-oxopropyl phosphate + CO2 (R07406, EC 1.1.1.262). Catalysed by 4-hydroxythreonine-4-phosphate dehydrogenase: pdxA.
Step 6: 3-Amino-2-oxopropyl phosphate => Pyridoxine phosphate. 3-Amino-2-oxopropyl phosphate + 1-Deoxy-D-xylulose 5-phosphate <=> Pyridoxine phosphate + Orthophosphate + 2 H2O (R05838, EC 2.6.99.2). Catalysed by pyridoxine 5-phosphate synthase: DM292_13105.
Step 7: Pyridoxine phosphate => Pyridoxal phosphate. Pyridoxine phosphate + Oxygen <=> Hydrogen peroxide + Pyridoxal phosphate (R00278, EC 1.4.3.5). Catalysed by pyridoxamine 5'-phosphate oxidase: pdxH (DM292_11920).

Further reactions:
* O-Phospho-4-hydroxy-L-threonine => 4-Hydroxy-L-threonine. O-Phospho-4-hydroxy-L-threonine + H2O <=> 4-Hydroxy-L-threonine + Orthophosphate (R05086, EC 4.2.3.1). Catalysed by threonine synthase: DM292_13280.
* Pyridoxine <=> Pyridoxal. Pyridoxine + Oxygen <=> Pyridoxal + Hydrogen peroxide (R01711, EC 1.4.3.5). Catalysed by pyridoxamine 5'-phosphate oxidase: pdxH.
* Pyridoxamine phosphate => Pyridoxal phosphate. Pyridoxamine phosphate + H2O + Oxygen <=> Pyridoxal phosphate + Ammonia + Hydrogen peroxide (R00277, EC 1.4.3.5). Catalysed by pyridoxamine 5'-phosphate oxidase: pdxH.
* Pyridoxamine <=> Pyridoxal. Pyridoxamine + H2O + Oxygen <=> Pyridoxal + Ammonia + Hydrogen peroxide (R01710, EC 1.4.3.5). Catalysed by pyridoxamine 5'-phosphate oxidase: pdxH.

Modules complete in this genome:
* Pyridoxal phosphate biosynthesis, erythrose-4P => pyridoxal-P (M00124)
